Rhodococcus sp. M8-33
=====================

Carbohydrate-active enzymes of this genome, by CAZy family (locus or protein name [GenBank protein]).
Taxonomy ID: 3058377
Lineage: cellular organisms; Bacteria; Bacillati; Actinomycetota; Actinomycetes; Mycobacteriales; Nocardiaceae; Rhodococcus; unclassified Rhodococcus (in: high G+C Gram-positive bacteria)
Glycoside Hydrolases (GH) in 44 proteins; GlycosylTransferases (GT) in 53 proteins; Carbohydrate Esterases (CE) in 6 proteins; Carbohydrate-Binding Modules (CBM) in 5 proteins

GH1
  QWW98_04715 [WVN77038.1]
GH3
  QWW98_19175 [WVN74533.1]
  QWW98_12565 [WVN78486.1]
GH13
  QWW98_00510 [WVN76284.1]
  QWW98_03570 [WVN76837.1]
  QWW98_04850 (TreY) [WVN77064.1]
  QWW98_00070 [WVN76212.1]
  QWW98_23455 (TreS) [WVN78970.1]
GH15
  QWW98_11545 [WVN78294.1]
  QWW98_21050 (OtsB) [WVN74877.1]
  QWW98_05690 [WVN77216.1]
  QWW98_05900 [WVN77254.1]
  QWW98_16035 [WVN73957.1]
GH23
  QWW98_10415 [WVN78086.1]
  QWW98_28385 [WVN79060.1]
GH26
  QWW98_02445 [WVN78746.1]
GH43
  QWW98_20475 [WVN74776.1]
GH57
  QWW98_06240 [WVN77316.1]
GH63
  QWW98_17025 [WVN74148.1]
GH65
  QWW98_21120 (OtsB) [WVN74890.1]
  QWW98_00390 (OtsB) [WVN76263.1]
  QWW98_20260 [WVN74736.1]
GH76
  QWW98_10315 [WVN78068.1]
GH77
  QWW98_27685 (MalQ) [WVN76112.1]
GH140
  QWW98_21155 [WVN78950.1]
GH178
  QWW98_22890 [WVN75223.1]
GH183
  QWW98_20045 [WVN74696.1]
  QWW98_17220 [WVN74185.1]
  QWW98_12495 [WVN78474.1]
  QWW98_14990 [WVN73755.1]
GHnc
  QWW98_26395 [WVN75868.1]
  QWW98_25180 [WVN75642.1]
  QWW98_25595 [WVN75723.1]
  QWW98_23660 [WVN75368.1]
  QWW98_11125 [WVN78219.1]
  QWW98_26390 [WVN75867.1]
  QWW98_24760 [WVN75563.1]
  QWW98_26155 [WVN75825.1]
  QWW98_19450 [WVN74582.1]
  QWW98_24765 [WVN75564.1]
GT1
  QWW98_01665 [WVN76500.1]
GT2
  QWW98_11070 [WVN78210.1]
  QWW98_02435 [WVN76637.1]
  QWW98_08210 (MftF) [WVN77678.1]
  QWW98_18955 [WVN74497.1]
  QWW98_25015 [WVN75610.1]
  QWW98_24980 [WVN75604.1]
  QWW98_25070 [WVN75621.1]
  QWW98_18970 [WVN74500.1]
  QWW98_23530 [WVN75342.1]
  QWW98_03605 [WVN76844.1]
  QWW98_05150 [WVN77118.1]
  QWW98_18945 [WVN74495.1]
  QWW98_18795 [WVN74470.1]
  QWW98_07020 [WVN77457.1]
  QWW98_18940 [WVN78930.1]
GT4
  QWW98_08815 [WVN77789.1]
  QWW98_09195 (MshA) [WVN77859.1]
  QWW98_18755 [WVN74462.1]
  QWW98_05230 [WVN77130.1]
  QWW98_02205 [WVN76594.1]
  QWW98_13275 [WVN78617.1]
  QWW98_10995 (fragment) [WVN78195.1]
  QWW98_22880 [WVN75221.1]
  QWW98_24995 [WVN75607.1]
  QWW98_26350 (GlgA) [WVN75860.1]
  QWW98_25055 [WVN75618.1]
  QWW98_13270 (fragment) [WVN78616.1]
  QWW98_22140 [WVN75083.1]
  QWW98_12610 [WVN78495.1]
  QWW98_06245 [WVN77317.1]
GT20
  QWW98_04545 [WVN77008.1]
  QWW98_21640 [WVN78954.1]
GT26+GT2
  QWW98_25010 [WVN75609.1]
GT28
  QWW98_05070 (MurG) [WVN77102.1]
GT35
  QWW98_00075 (GlgP) [WVN76213.1]
GT39
  QWW98_24680 [WVN78989.1]
GT51
  QWW98_16640 [WVN74071.1]
  QWW98_12080 [WVN78394.1]
  QWW98_16705 [WVN74084.1]
  QWW98_20525 [WVN78941.1]
GT53
  QWW98_18865 [WVN74481.1]
  QWW98_18870 [WVN74482.1]
GT81
  QWW98_26325 [WVN75855.1]
GT83
  QWW98_18960 [WVN74498.1]
GT85
  QWW98_18895 [WVN78929.1]
GT87
  QWW98_15005 [WVN73758.1]
  QWW98_26175 [WVN75828.1]
GT89
  QWW98_18810 (ZomB) [WVN78926.1]
GT119
  QWW98_17590 [WVN74253.1]
  QWW98_05075 (FtsW) [WVN77103.1]
GTnc
  QWW98_25090 [WVN75625.1]
CE1
  QWW98_18820 [WVN74474.1]
  QWW98_23350 [WVN75310.1]
  QWW98_18815 [WVN74473.1]
CE4
  QWW98_19510 [WVN74594.1]
CE14
  QWW98_26205 (MshB) [WVN75833.1]
  QWW98_25610 (McA) [WVN75726.1]
CBM48+GH13
  QWW98_04940 (TreZ) [WVN77082.1]
  QWW98_04845 (GlgX) [WVN77063.1]
  QWW98_06300 (GlgX) [WVN77328.1]
  QWW98_00065 (GlgB) [WVN76211.1]
CBM50
  QWW98_10460 [WVN78095.1]